One subsystem of AGORA 1.03 Veillonella ratti ACS-216-V-Col6b, a genome-scale metabolic model of Veillonella ratti ACS-216-V-Col6b: 8 reactions and 12 genes.

reaction | equation | compartment | EC | gene rule | PMID
Alanine Racemase | L-alanine ⇌ D-alanine | cytosol | 5.1.1.1 | 883156.3.peg.621 | -
D-alanine--D-alanine ligase (EC 6.3.2.4) | 2 D-alanine + ATP → ADP + D-Alanyl-D-alanine + proton + hydrogenphosphate | cytosol | - | unknown gene | -
N-Acetyl-L-Aspartate Amidohydrolase | N-acetyl-L-aspartate(2-) + Water → acetate + L-aspartate(1-) | cytosol | 3.5.1.14, 3.5.1.15 | g.28045.CDS.1145 | -
argininosuccinate synthase, reversible | L-aspartate(1-) + ATP + L-citrulline ⇌ AMP + N(omega)-(L-Arginino)succinate + proton + Diphosphate | cytosol | - | 883156.3.peg.1059 | -
Argininosuccinate Lyase | N(omega)-(L-Arginino)succinate ⇌ L-argininium(1+) + Fumarate | cytosol | 4.3.2.1 | 883156.3.peg.1060 | -
L-aspartase | L-aspartate(1-) → Fumarate + Ammonium | cytosol | 4.3.1.1 | 883156.3.peg.106 | -
Aspartate Transaminase | 2-Oxoglutarate + L-aspartate(1-) ⇌ L-glutamate(1-) + Oxaloacetate | cytosol | 2.6.1.1 | 883156.3.peg.1276 or 883156.3.peg.1934 or 883156.3.peg.1946 or 883156.3.peg.276 or 883156.3.peg.34 or 883156.3.peg.843 | -
L-Asparagine Amidohydrolase / Cyanoamino Acid Metabolism / Nitrogen Metabolism Ec:3.5.1.1 Ec:3.5.1.38 | L-asparagine + Water → L-aspartate(1-) + Ammonium | cytosol | - | 883156.3.peg.1132 | -

Subsystem: Alanine and aspartate metabolism